One subsystem of Path2Models BMID000000141780, a genome-scale metabolic model of Botryotinia fuckeliana (strain B05.10): 13 reactions and 14 genes.
The model assigns no subsystems; reactions are grouped by the KEGG pathway of their KEGG reaction, so a group may be only a fragment of its pathway. Arrows are two-way because the pipeline did not curate directions.

- H(+) + L-glutamine zwitterion + ADP + phosphate ⇌ NH4(+) + ATP + L-glutamate in the intracellular. L-Glutamate:ammonia ligase (ADP-forming) (EC 6.3.1.2), encoded by BCIN_09g00590 [BC1G_09139] or Bcgln1 [BC1G_12011].
- H(+) + 2-oxoglutarate + L-glutamine zwitterion + NADPH ⇌ NADP(+) + 2 L-glutamate in the intracellular. L-Glutamate:NADP+ oxidoreductase (transaminating) (EC 1.4.1.13), encoded by Bcglt1 [BC1G_14168] or BCIN_16g04050 [BC1G_13490] or Bcgdh2 [BC1G_15454].
- H(+) + NADH(2-) + 2-oxoglutarate + L-glutamine zwitterion ⇌ NAD(+) + 2 L-glutamate in the intracellular. L-glutamate:NAD+ oxidoreductase (transaminating) (EC 1.4.1.14), encoded by Bcglt1 [BC1G_14168] or BCIN_16g04050 [BC1G_13490] or Bcgdh2 [BC1G_15454].
- H2O + NAD(+) + L-glutamate ⇌ H(+) + NADH(2-) + NH4(+) + 2-oxoglutarate in the intracellular. L-glutamate:NAD+ oxidoreductase (deaminating) (EC 1.4.1.2, 1.4.1.3, 1.4.1.4), encoded by Bcgdh2 [BC1G_15454] or BCIN_16g04050 [BC1G_13490] or Bcglt1 [BC1G_14168].
- H2O + NADP(+) + L-glutamate ⇌ H(+) + NH4(+) + 2-oxoglutarate + NADPH in the intracellular. L-Glutamate:NADP+ oxidoreductase (deaminating) (EC 1.4.1.13, 1.4.1.2, 1.4.1.3, 1.4.1.4), encoded by BCIN_16g04050 [BC1G_13490] or Bcglt1 [BC1G_14168] or Bcgdh2 [BC1G_15454].
- formamide + H2O ⇌ NH4(+) + formate in the intracellular. Formamide amidohydrolase (EC 3.5.1.49), encoded by BCIN_02g06860 [BC1G_15991].
- 5 H(+) + 3 NADH(2-) + nitrite ⇌ NH4(+) + 2 H2O + 3 NAD(+) in the intracellular. NIRBD-RXN.c (EC 1.6.6.-, 1.7.1.4), encoded by BcniiA [BC1G_00437].
- 5 H(+) + nitrite + 3 NADPH ⇌ NH4(+) + 2 H2O + 3 NADP(+) in the intracellular. Nitrite reductase (NAD(P)H) (EC 1.7.1.4), encoded by BcniiA [BC1G_00437].
- H(+) + nitrate + NADPH ⇌ nitrite + H2O + NADP(+) in the intracellular. nitrite:NADP+ oxidoreductase (EC 1.7.1.1, 1.7.1.2, 1.7.1.3), encoded by BcniaD [BC1G_09772].
- H(+) + nitrite + H2O + flavin mononucleotide + acetaldehyde ⇌ FMNH2 + nitroethane + dioxygen in the intracellular. ethylnitronate:oxygen 2-oxidoreductase (nitrite-forming) (EC 1.13.12.16), encoded by BCIN_05g03970 [BC1G_01400] or BCIN_04g06240 [BC1G_03892].
- 2 H2O + a nitrile ⇌ NH4(+) + fatty acid anion in the intracellular. Nitrile aminohydrolase (EC 3.5.5.1, 3.5.5.2, 3.5.5.5, 3.5.5.7), encoded by BCIN_03g02900 [BC1G_06521].
- H(+) + bicarbonate ⇌ CO(2) + H2O in the intracellular. carbonate hydro-lyase (carbon-dioxide-forming) (EC 1.6.5.4, 4.2.1.1), encoded by BCIN_01g07630 [BC1G_00187] or BCIN_03g06520 [BC1G_06153].
- H(+) + CO(2) + carbamate ⇌ H(+) + isocyanic acid + bicarbonate in the intracellular. Cyanate C-N-lyase (EC 4.2.1.104), encoded by BCIN_08g05630 [BC1G_08946].

Genes: Bcglt1, BCIN_16g04050, Bcgdh2, BCIN_09g00590, Bcgln1, BCIN_02g06860, BcniaD, BCIN_05g03970, BCIN_04g06240, BcniiA, BCIN_03g02900, BCIN_01g07630, BCIN_03g06520, BCIN_08g05630

Subsystem: Nitrogen metabolism